Butanoate metabolism in Saccharomyces eubayanus
Subsystem of Saccharomyces_eubayanus (Yeast-Species-GEMs, models), a genome-scale metabolic model of Saccharomyces eubayanus. It holds 10 reactions and 8 genes.

1. (R,R)-butanediol dehydrogenase (r_0003), EC 1.1.1.4
   (R,R)-2,3-butanediol + NAD <-> (R)-acetoin + H+ + NADH  (cytoplasm)
   Genes: A0A0L8RQ96_SACEU

2. 2-aceto-2-hydroxybutanoate synthase (r_0016), EC 2.2.1.6
   2-oxobutanoate + H+ + pyruvate -> (S)-2-acetyl-2-hydroxybutanoate + CO2  (mitochondrion)
   Genes: (A0A0L8RMZ9_SACEU and A0A0L8RDY9_SACEU) or A0A0L8RDY9_SACEU

3. acetolactate synthase (r_0097), EC 2.2.1.6
   H+ + 2 pyruvate -> 2-acetyllactic acid + CO2  (mitochondrion)
   Genes: (A0A0L8RMZ9_SACEU and A0A0L8RDY9_SACEU) or A0A0L8RDY9_SACEU

4. acetyl-CoA C-acetyltransferase (r_0103), EC 2.3.1.9
   2 acetyl-CoA <-> acetoacetyl-CoA + CoA  (cytoplasm)
   Genes: A0A0L8RA19_SACEU

5. hydroxymethylglutaryl CoA synthase (r_0559), EC 2.3.3.10
   acetoacetyl-CoA + acetyl-CoA + H2O -> 3-hydroxy-3-methylglutaryl-CoA + CoA + H+  (cytoplasm)
   Genes: A0A0L8RCR8_SACEU

6. acetyl-CoA C-acetyltransferase (r_0104), EC 2.3.1.9
   2 acetyl-CoA <-> acetoacetyl-CoA + CoA  (mitochondrion)
   Genes: A0A0L8RA19_SACEU

7. hydroxymethylglutaryl CoA synthase (r_0560), EC 2.3.3.10
   acetoacetyl-CoA + acetyl-CoA + H2O -> 3-hydroxy-3-methylglutaryl-CoA + CoA + H+  (mitochondrion)
   Genes: A0A0L8RCR8_SACEU

8. 4-aminobutyrate transaminase (r_0068), EC 2.6.1.19
   2-oxoglutarate + gamma-aminobutyrate -> L-glutamate + succinic semialdehyde  (cytoplasm)
   Genes: A0A0L8RK27_SACEU

9. glutamate decarboxylase (r_0469), EC 4.1.1.15
   H+ + L-glutamate -> CO2 + gamma-aminobutyrate  (cytoplasm)
   Genes: A0A0L8RDR3_SACEU

10. succinate-semialdehyde dehydrogenase (NADP) (r_1023), EC 1.2.1.16
   H2O + NADP(+) + succinic semialdehyde -> 2 H+ + NADPH + succinate  (cytoplasm)
   Genes: A0A0L8RMS0_SACEU